Translation factors in Ndongobacter massiliensis Marseille-P3170T

Genome GCF_900120375.1 (Tissierellia); 10 of 21 orthologous groups present.

- TufA, Translation elongation factor EF-Tu, a GTPase (COG0050): BQ7385_RS01880 (WP_072513986.1, 396 aa), BQ7385_RS04845 (WP_072514507.1, 396 aa)
- Pth, Peptidyl-tRNA hydrolase (COG0193; EC 3.1.1.29): BQ7385_RS04335 (WP_083430904.1, 220 aa)
- PrfA, Protein chain release factor RF1 (COG0216): BQ7385_RS00520 (WP_072513781.1, 361 aa)
- Efp, Translation elongation factor P (EF-P)/translation initiation factor 5A (eIF-5A) (COG0231): BQ7385_RS03385 (WP_072514247.1, 185 aa)
- Tsf, Translation elongation factor EF-Ts (COG0264): BQ7385_RS03765 (WP_072514315.1, 222 aa)
- InfC, Translation initiation factor IF-3 (COG0290): BQ7385_RS04415 (WP_072514431.1, 177 aa)
- InfA, Translation initiation factor IF-1 (COG0361): BQ7385_RS06325 (WP_072514748.1, 72 aa)
- FusA, Translation elongation factor EF-G, a GTPase (COG0480): BQ7385_RS01990 (WP_072514006.1, 685 aa), BQ7385_RS04850 (WP_072514508.1, 696 aa)
- InfB, Translation initiation factor IF-2, a GTPase (COG0532): BQ7385_RS03695 (WP_072514302.1, 747 aa)
- PrfB, Protein chain release factor PrfB (COG1186): BQ7385_RS06690 (WP_157885437.1, 368 aa)
Not found in this genome: SUI1 (COG0023), SUI2 (COG1093), GCD2 (COG1184), eRF1 (COG1503), GCD7 (COG1601), TIF6 (COG1976), EFB1 (COG2092), SelB (COG3276), PrfC (COG4108), TEF1 (COG5256), GCD11 (COG5257)
